Clusters of the STRING functional association network
Organism: Cajanus cajan
Each line gives the genes, then the name.

KK1_044953, KK1_044293, KK1_042438, KK1_041720, KK1_041504, KK1_035376, KK1_029832, KK1_029340, KK1_027512, KK1_025185, KK1_024731, KK1_002289, KK1_004376, KK1_013799, KK1_014219, KK1_015016, KK1_023073, KK1_015841, KK1_016583, KK1_016996, KK1_018334, KK1_018807, KK1_019142, KK1_019574, KK1_012474, KK1_012794, KK1_013185, KK1_023935, KK1_023983, KK1_021930, KK1_021928, KK1_010817, KK1_005584, KK1_006230, KK1_007300, KK1_007305, KK1_008065, KK1_020013 -> Mostly uncharacterized, incl. Response to UV-A, and Flowering-promoting factor 1
KK1_042438, KK1_041720, KK1_041504, KK1_035376, KK1_029832, KK1_029340, KK1_027512, KK1_024731, KK1_004376, KK1_013799, KK1_014219, KK1_016583, KK1_016996, KK1_018334, KK1_019142, KK1_019574, KK1_012474, KK1_012794, KK1_013185, KK1_023935, KK1_023983, KK1_021930, KK1_021928, KK1_010817, KK1_005584, KK1_006230, KK1_007300, KK1_007305, KK1_020013 -> Mostly uncharacterized, incl. Flowering-promoting factor 1, and Epidermal patterning factor proteins
KK1_041720, KK1_041504, KK1_035376, KK1_029832, KK1_029340, KK1_027512, KK1_024731, KK1_004376, KK1_014219, KK1_016996, KK1_018334, KK1_019142, KK1_012474, KK1_012794, KK1_013185, KK1_021930, KK1_021928, KK1_010817, KK1_005584, KK1_006230, KK1_007305, KK1_020013 -> Mostly uncharacterized, incl. Flowering-promoting factor 1, and Negative regulation of histone H3-K27 methylation
KK1_041720, KK1_041504, KK1_035376, KK1_029340, KK1_024731, KK1_004376, KK1_016996, KK1_019142, KK1_012794, KK1_021930, KK1_021928, KK1_005584 -> Mixed, incl. Flowering-promoting factor 1, and Negative regulation of histone H3-K27 methylation
KK1_041504, KK1_035376, KK1_029340, KK1_024731, KK1_004376, KK1_005584 -> Mixed, incl. Negative regulation of histone H3-K27 methylation, and Flowering-promoting factor 1
KK1_029832, KK1_027512, KK1_014219, KK1_018334, KK1_012474, KK1_013185, KK1_010817, KK1_006230, KK1_007305, KK1_020013 -> Mixed, incl. Etioplast, and Ricin B-like lectins
KK1_029832, KK1_027512, KK1_014219, KK1_018334, KK1_006230 -> Mixed, incl. Ricin B-like lectins, and Small MutS-related domain
KK1_028767, KK1_002391, KK1_014064, KK1_013162, KK1_005305, KK1_008193 -> Mixed, incl. DHX15, DEXH-box helicase domain, and DEAH helicase, winged-helix domain
KK1_044953, KK1_025185, KK1_002289, KK1_015016, KK1_018807 -> Mixed, incl. Small MutS-related domain, and glyceraldehyde-3-phosphate dehydrogenase (NAD+) (phosphorylating) activity
KK1_042797, KK1_035517, KK1_034793, KK1_029254, KK1_029155, KK1_016210, KK1_019639, KK1_021782, KK1_011036, KK1_005587, KK1_005956, KK1_006117, KK1_020320 -> Mixed, incl. Transcription repressor OFP17, and BRO1 domain-containing protein BROX
KK1_029254, KK1_029155, KK1_019639, KK1_021782, KK1_005587, KK1_020320 -> Mixed, incl. Transcription repressor OFP17, and S-locus-specific glycoprotein/EP1
KK1_042797, KK1_016210, KK1_011036, KK1_005956, KK1_006117 -> Mixed, incl. AI-2E family transporter, and SH2 domain superfamily
KK1_045467, KK1_043532, KK1_040675, KK1_039068, KK1_033295, KK1_029309, KK1_029134, KK1_025416, KK1_017425, KK1_019604, KK1_019640, KK1_011850, KK1_013298, MLO-19, KK1_010906, KK1_008085, KK1_008282, KK1_020595 -> Mostly uncharacterized, incl. DNA repair RAD52-like protein, and Protein disulfide-isomerase SCO2
KK1_043532, KK1_039068, KK1_033295, KK1_029134, KK1_025416, KK1_019640, KK1_011850, KK1_013298, MLO-19, KK1_008282, KK1_020595 -> Mostly uncharacterized, incl. DNA repair RAD52-like protein, and Protein disulfide-isomerase SCO2
KK1_029134, KK1_025416, KK1_019640, KK1_008282, KK1_020595 -> Mixed, incl. DNA repair RAD52-like protein, and Protein disulfide-isomerase SCO2
KK1_044034, KK1_043813, KK1_041853, KK1_040471, KK1_039071, KK1_039030, KK1_036144, KK1_036140, KK1_036282, KK1_034888, KK1_032788, KK1_032110, KK1_031552, KK1_029335, KK1_028428, KK1_025669, KK1_024496, KK1_000264, KK1_001619, KK1_003271, KK1_003723, KK1_004043, KK1_015113, KK1_022770, KK1_023188, KK1_023720, KK1_016798, KK1_018455, KK1_019176, KK1_019422, KK1_012271, KK1_012405, KK1_012620, KK1_012621, KK1_012871, KK1_013408, KK1_022007, KK1_008962, KK1_009854, KK1_010203, KK1_005034, KK1_007255, KK1_007420, KK1_007916, KK1_008233, KK1_019925, KK1_019840, KK1_020056, KK1_020764, KK1_020753 -> Mostly uncharacterized, incl. Chloroplast accumulation movement, and Kinesin complex
KK1_044034, KK1_041853, KK1_039071, KK1_039030, KK1_036144, KK1_036140, KK1_036282, KK1_034888, KK1_032788, KK1_031552, KK1_028428, KK1_025669, KK1_024496, KK1_000264, KK1_003271, KK1_003723, KK1_004043, KK1_015113, KK1_022770, KK1_023188, KK1_023720, KK1_016798, KK1_018455, KK1_019176, KK1_019422, KK1_012271, KK1_012405, KK1_012620, KK1_012621, KK1_012871, KK1_013408, KK1_022007, KK1_008962, KK1_009854, KK1_010203, KK1_005034, KK1_007255, KK1_007420, KK1_008233, KK1_019925, KK1_020056, KK1_020764, KK1_020753 -> Mostly uncharacterized, incl. Chloroplast accumulation movement, and Kinesin complex
KK1_044034, KK1_041853, KK1_039071, KK1_036144, KK1_036140, KK1_036282, KK1_034888, KK1_032788, KK1_031552, KK1_024496, KK1_003271, KK1_004043, KK1_022770, KK1_023720, KK1_019176, KK1_019422, KK1_012271, KK1_012405, KK1_012620, KK1_012621, KK1_013408, KK1_008962, KK1_009854, KK1_010203, KK1_007420, KK1_020056, KK1_020764, KK1_020753 -> Mixed, incl. Chloroplast accumulation movement, and Cortical actin cytoskeleton
KK1_041853, KK1_039071, KK1_036140, KK1_036282, KK1_034888, KK1_031552, KK1_003271, KK1_022770, KK1_019176, KK1_019422, KK1_012271, KK1_012405, KK1_012620, KK1_008962, KK1_009854, KK1_007420, KK1_020056, KK1_020764, KK1_020753 -> Mostly uncharacterized, incl. Chloroplast accumulation movement, and NusB family
KK1_039071, KK1_036140, KK1_019176, KK1_012405, KK1_012620, KK1_009854, KK1_020753 -> Mixed, incl. Chloroplast accumulation movement, and Vacuolar proton-transporting V-type ATPase complex assembly
KK1_036282, KK1_034888, KK1_003271, KK1_019422, KK1_012271, KK1_008962, KK1_007420, KK1_020056 -> Mixed, incl. NusB family, and Hs1pro-1 N-terminus
KK1_044034, KK1_036144, KK1_004043, KK1_023720, KK1_010203 -> Mixed, incl. Ubiquitin-protein ligase E3A/B/C-like, and Cortical actin cytoskeleton
KK1_025669, KK1_000264, KK1_003723, KK1_023188, KK1_016798, KK1_018455, KK1_012871, KK1_022007, KK1_007255, KK1_008233, KK1_019925 -> Mostly uncharacterized, incl. Transcription factor bHLH92/bHLH041-like, and Lethal giant larvae(Lgl) like, C-terminal
KK1_000264, KK1_016798, KK1_012871, KK1_007255, KK1_008233, KK1_019925 -> Mixed, incl. Transcription factor bHLH92/bHLH041-like, and Lethal giant larvae(Lgl) like, C-terminal
KK1_035558, KK1_034954, KK1_033726, KK1_030067, KK1_029149, KK1_026944, MLO-9, KK1_026260, KK1_000946, KK1_014997, KK1_018523, KK1_009570 -> Mixed, incl. Pat1-like, and Mannan synthase activity
KK1_033726, KK1_029149, KK1_026944, KK1_026260, KK1_000946 -> Mixed, incl. Pat1-like, and Telomere repeat-binding protein, plant
KK1_034954, KK1_030067, MLO-9, KK1_014997, KK1_009570 -> AtC3H46-like, RNA recognition motif, and Mannan synthase activity
KK1_047998, KK1_046385, KK1_043899, KK1_041330, KK1_041327, KK1_033960, KK1_031715, KK1_028721, KK1_028404, KK1_025183, KK1_024968, KK1_024739, KK1_002036, KK1_002824, KK1_004418, KK1_022784, KK1_023187, KK1_023182, KK1_016307, KK1_018253, KK1_018448, KK1_018525, KK1_019334, KK1_010186, KK1_010612, KK1_005652, KK1_007799, KK1_049649 -> Mixed, incl. FCP1 homology domain, and TPX2
KK1_047998, KK1_046385, KK1_033960, KK1_028721, KK1_028404, KK1_024968, KK1_024739, KK1_002036, KK1_002824, KK1_004418, KK1_022784, KK1_023187, KK1_023182, KK1_016307, KK1_018253, KK1_018448, KK1_018525, KK1_019334, KK1_010186, KK1_010612, KK1_005652, KK1_007799, KK1_049649 -> Mixed, incl. FCP1 homology domain, and TPX2
KK1_046385, KK1_033960, KK1_028404, KK1_024739, KK1_002036, KK1_002824, KK1_004418, KK1_023187, KK1_023182, KK1_016307, KK1_018253, KK1_018525, KK1_010612, KK1_007799 -> Mixed, incl. Zinc finger protein CONSTANS-like, and LAZY family
KK1_033960, KK1_028404, KK1_002824, KK1_004418, KK1_016307, KK1_018253 -> Mixed, incl. AT4G37440-like, and UBA-like domain DUF1421
KK1_043250, KK1_027031, KK1_027059, KK1_023007, KK1_016330, KK1_016560 -> Mixed, incl. Peptidyl-arginine omega-N-methylation, and GUCT (NUC152) domain
KK1_046385, KK1_002036, KK1_023187, KK1_023182, KK1_007799 -> Mixed, incl. LAZY family, and Protein JASON
KK1_047998, KK1_024968, KK1_018448, KK1_010186, KK1_005652 -> FCP1 homology domain, and GATA transcription factor TIFY-like
KK1_048707, KK1_044480, KK1_041754, KK1_041519, KK1_040343, KK1_039987, KK1_039197, KK1_038875, KK1_038876, KK1_038083, KK1_037426, KK1_036803, KK1_035098, KK1_033195, KK1_032835, KK1_032137, KK1_031506, KK1_031002, KK1_030247, KK1_027711, KK1_001124, KK1_003904, KK1_004107, KK1_004078, KK1_004123, KK1_004170, KK1_015159, KK1_023460, KK1_016161, KK1_017508, KK1_018711, KK1_018999, KK1_019126, KK1_019125, KK1_011368, KK1_011734, KK1_012361, KK1_012672, KK1_012912, KK1_013017, KK1_013192, KK1_024221, KK1_010442, KK1_010999, KK1_005055, KK1_005522, KK1_006565, KK1_006977, KK1_020967, KK1_020961, KK1_021053, KK1_021308, KK1_049418, KK1_048986 -> Mostly uncharacterized, incl. MCAfunc domain, and Munc13 homology 1
KK1_048707, KK1_044480, KK1_040343, KK1_038875, KK1_038083, KK1_037426, KK1_036803, KK1_035098, KK1_033195, KK1_032137, KK1_031002, KK1_030247, KK1_003904, KK1_004107, KK1_004078, KK1_004170, KK1_018711, KK1_019126, KK1_019125, KK1_011368, KK1_012361, KK1_012912, KK1_013017, KK1_013192, KK1_024221, KK1_010442, KK1_010999, KK1_006565, KK1_006977, KK1_020961, KK1_021053, KK1_021308, KK1_049418, KK1_048986 -> Mostly uncharacterized, incl. MCAfunc domain, and Dormancy/auxin associated protein
KK1_048707, KK1_044480, KK1_040343, KK1_038875, KK1_038083, KK1_037426, KK1_036803, KK1_033195, KK1_031002, KK1_030247, KK1_003904, KK1_004107, KK1_004078, KK1_004170, KK1_018711, KK1_019126, KK1_019125, KK1_011368, KK1_012361, KK1_012912, KK1_024221, KK1_010442, KK1_010999, KK1_006565, KK1_006977, KK1_021053, KK1_021308, KK1_049418, KK1_048986 -> Mostly uncharacterized, incl. MCAfunc domain, and Dormancy/auxin associated protein
KK1_048707, KK1_044480, KK1_040343, KK1_038083, KK1_037426, KK1_036803, KK1_033195, KK1_003904, KK1_004107, KK1_004078, KK1_004170, KK1_019126, KK1_019125, KK1_012361, KK1_024221, KK1_010442, KK1_010999, KK1_006565, KK1_006977, KK1_021053, KK1_049418, KK1_048986 -> Mostly uncharacterized, incl. Dormancy/auxin associated protein, and MCAfunc domain
KK1_048707, KK1_044480, KK1_037426, KK1_036803, KK1_033195, KK1_003904, KK1_004078, KK1_019125, KK1_012361, KK1_024221, KK1_010999, KK1_006565, KK1_049418 -> Mixed, incl. MCAfunc domain, and Positive regulation of cell growth
KK1_044480, KK1_003904, KK1_019125, KK1_006565, KK1_049418 -> Mixed, incl. MCAfunc domain, and Heavy metal-associated domain superfamily
